AGORA2 Hafnia alvei ERR2221402: Glutamate metabolism
Organism: Hafnia alvei ERR2221402
9 reactions and 13 genes.
Reactions are grouped by the subsystem they have in other AGORA2 strains.

- D-Glutamate <-> L-glutamate in the cytoplasm. glutamate racemase (EC 5.1.1.3), encoded by ERR2221402.contigs.RAST.CDS.556.
- 4-Aminobutanoate + 2-Oxoglutarate <-> L-glutamate + Succinic semialdehyde in the cytoplasm. 4-aminobutyrate transaminase (EC 2.6.1.19), encoded by ERR2221402.contigs.RAST.CDS.1791 or ERR2221402.contigs.RAST.CDS.302.
- ATP + L-glutamate + Ammonium -> ADP + L-glutamine + H+ + phosphate in the cytoplasm. Glutamine Synthetase (EC 6.3.1.2), encoded by ERR2221402.contigs.RAST.CDS.2682.
- L-glutamine + H2O -> L-glutamate + Ammonium in the cytoplasm. glutaminase (EC 1.4.1.13, 1.4.7.1, 3.5.1.2, 3.5.1.38, 4.3.3.6, 6.3.4.2, 6.3.5.2, 6.3.5.4, 6.3.5.5), encoded by ERR2221402.contigs.RAST.CDS.2585 or ERR2221402.contigs.RAST.CDS.1101 or ERR2221402.contigs.RAST.CDS.3023.
- L-glutamate + H+ -> 4-Aminobutanoate + CO2 in the cytoplasm. Glutamate Decarboxylase (EC 4.1.1.15), encoded by ERR2221402.contigs.RAST.CDS.2587.
- L-glutamate + H2O + NADP+ <-> 2-Oxoglutarate + H+ + NADPH + Ammonium in the cytoplasm. glutamate dehydrogenase (NADP) (EC 1.4.1.4), encoded by ERR2221402.contigs.RAST.CDS.2579.
- 2 L-glutamate + NADP+ <-> 2-Oxoglutarate + L-glutamine + H+ + NADPH in the cytoplasm. L-Glutamate:NADP+ oxidoreductase (transaminating) (EC 1.4.1.13), encoded by (ERR2221402.contigs.RAST.CDS.2734 or ERR2221402.contigs.RAST.CDS.4411) and ERR2221402.contigs.RAST.CDS.2733.
- 1-Pyrroline-5-carboxylate + 2 H2O + NAD+ -> L-glutamate + H+ + NADH in the cytoplasm. 1-pyrroline-5-carboxylate dehydrogenase (EC 1.5.1.12), encoded by ERR2221402.contigs.RAST.CDS.2451.
- L-Glutamate 5-semialdehyde + H2O + NAD+ -> L-glutamate + 2 H+ + NADH in the cytoplasm. 1-pyrroline-5-carboxylate dehydrogenase (EC 1.5.1.12), encoded by ERR2221402.contigs.RAST.CDS.2451.